Betaine biosynthesis via choline pathway in Martelella mediterranea DSM 17316

Class: Amine and polyamine biosynthesis. Proteins placed by automatic annotation (unreviewed entries).

Sub-pathway: betaine from betaine aldehyde
Step 1 of 1: betaine-aldehyde dehydrogenase (EC 1.2.1.8); choline dehydrogenase (EC 1.1.99.1). Genes: betA_2 (Mame_00833, A0A1U9YXN4)
  betaine aldehyde + NAD(+) + H2O = glycine betaine + NADH + 2 H(+) [RHEA:15305]
  choline + A = betaine aldehyde + AH2 [RHEA:17433]
Step 1 of 1: betaine-aldehyde dehydrogenase (EC 1.2.1.8). Genes: betB_1 (Mame_00834, A0A1U9YXU7)
  betaine aldehyde + NAD(+) + H2O = glycine betaine + NADH + 2 H(+) [RHEA:15305]
  betaine aldehyde + NADP(+) + H2O = glycine betaine + NADPH + 2 H(+) [RHEA:30067]

Not placed at a step:
Other members. Genes: fadR_1 (Mame_00836, A0A1U9YXW8)
